L-arginine biosynthesis in Bifidobacterium dolichotidis

Class: Amino-acid biosynthesis. Proteins placed by automatic annotation (unreviewed entries).

Sub-pathway: N(2)-acetyl-L-ornithine from L-glutamate
Step 1 of 4: amino-acid N-acetyltransferase (EC 2.3.1.1); glutamate N-acetyltransferase (EC 2.3.1.35). Genes: argJ (D2E26_0703, A0A430FTE4)
  L-glutamate + acetyl-CoA = N-acetyl-L-glutamate + CoA + H(+) [RHEA:24292]
  N(2)-acetyl-L-ornithine + L-glutamate = N-acetyl-L-glutamate + L-ornithine [RHEA:15349]
Step 2 of 4: acetylglutamate kinase (EC 2.7.2.8). Genes: argB (D2E26_0702, A0A430FTE0)
  N-acetyl-L-glutamate + ATP = N-acetyl-L-glutamyl 5-phosphate + ADP [RHEA:14629]
Step 3 of 4: N-acetyl-gamma-glutamyl-phosphate reductase (EC 1.2.1.38). Genes: argC (D2E26_0704, A0A430FTF4)
  N-acetyl-L-glutamate 5-semialdehyde + phosphate + NADP(+) = N-acetyl-L-glutamyl 5-phosphate + NADPH + H(+) [RHEA:21588]
Step 4 of 4: acetylornithine transaminase (EC 2.6.1.11). Genes: argD (D2E26_0701, A0A430FTI3)
  N(2)-acetyl-L-ornithine + 2-oxoglutarate = N-acetyl-L-glutamate 5-semialdehyde + L-glutamate [RHEA:18049]

Sub-pathway: carbamoyl phosphate from bicarbonate
Step 1 of 1: carbamoyl-phosphate synthase (glutamine-hydrolyzing) (EC 6.3.5.5). Genes: carA (D2E26_0821, A0A430FPK5)
  hydrogencarbonate + L-glutamine + 2 ATP + H2O = carbamoyl phosphate + L-glutamate + 2 ADP + phosphate + 2 H(+) [RHEA:18633]
  L-glutamine + H2O = L-glutamate + NH4(+) [RHEA:15889]
Step 1 of 1: carbamoyl-phosphate synthase (glutamine-hydrolyzing) (EC 6.3.5.5); carbamoyl-phosphate synthase (ammonia) (EC 6.3.4.16). Genes: carB (D2E26_0820, A0A430FPL8)
  hydrogencarbonate + L-glutamine + 2 ATP + H2O = carbamoyl phosphate + L-glutamate + 2 ADP + phosphate + 2 H(+) [RHEA:18633]
  hydrogencarbonate + NH4(+) + 2 ATP = carbamoyl phosphate + 2 ADP + phosphate + 2 H(+) [RHEA:18029]

Sub-pathway: L-arginine from L-ornithine and carbamoyl phosphate
Step 2 of 3: argininosuccinate synthase (EC 6.3.4.5). Genes: argG (D2E26_0698, A0A430FTJ2)
  L-citrulline + L-aspartate + ATP = 2-(N(omega)-L-arginino)succinate + AMP + diphosphate + H(+) [RHEA:10932]
Step 3 of 3: argininosuccinate lyase (EC 4.3.2.1). Genes: argH (D2E26_0697, A0A430FTA8)
  2-(N(omega)-L-arginino)succinate = fumarate + L-arginine [RHEA:24020]

Not placed at a step:
Other members. Genes: argR (D2E26_0699, A0A430FTC9)
